A KEGG organism pathway
Organism: Candidatus Nitrosacidococcus tergens (Prokaryotes > Bacteria > other Gammaproteobacteria > Nitrosacidococcus)
Projected from a reference pathway through KEGG orthologs, so not all of it need apply to this organism.
Only part of this genome's gene assignments is listed here.

Reaction sequence 1
1) L-Aspartate => 4-Phospho-L-aspartate. ATP + L-Aspartate <=> ADP + 4-Phospho-L-aspartate (R00480, EC 2.7.2.4). Catalysed by aspartate kinase: lysC (NSCAC_1101).
2) 4-Phospho-L-aspartate => L-Aspartate 4-semialdehyde. L-Aspartate 4-semialdehyde + Orthophosphate + NADP+ <=> 4-Phospho-L-aspartate + NADPH + H+ (R02291, EC 1.2.1.11). Catalysed by aspartate-semialdehyde dehydrogenase: asd (NSCAC_1076).
3) L-Aspartate 4-semialdehyde => (2S,4S)-4-Hydroxy-2,3,4,5-tetrahydrodipicolinate. L-Aspartate 4-semialdehyde + Pyruvate <=> (2S,4S)-4-Hydroxy-2,3,4,5-tetrahydrodipicolinate + H2O (R10147, EC 4.3.3.7). Catalysed by 4-hydroxy-tetrahydrodipicolinate synthase: dapA (NSCAC_1292).
4) (2S,4S)-4-Hydroxy-2,3,4,5-tetrahydrodipicolinate => 2,3,4,5-Tetrahydrodipicolinate. 2,3,4,5-Tetrahydrodipicolinate + NAD+ + H2O <=> (2S,4S)-4-Hydroxy-2,3,4,5-tetrahydrodipicolinate + NADH + H+ (R04198, EC 1.17.1.8). Catalysed by 4-hydroxy-tetrahydrodipicolinate reductase: dapB (NSCAC_0208). Alternatively: 2,3,4,5-Tetrahydrodipicolinate + NADP+ + H2O <=> (2S,4S)-4-Hydroxy-2,3,4,5-tetrahydrodipicolinate + NADPH + H+ (R04199, EC 1.17.1.8). Catalysed by 4-hydroxy-tetrahydrodipicolinate reductase: dapB.
5) 2,3,4,5-Tetrahydrodipicolinate => N-Succinyl-2-L-amino-6-oxoheptanedioate. Succinyl-CoA + 2,3,4,5-Tetrahydrodipicolinate + H2O <=> CoA + N-Succinyl-2-L-amino-6-oxoheptanedioate (R04365, EC 2.3.1.117). Catalysed by 2,3,4,5-tetrahydropyridine-2,6-dicarboxylate N-succinyltransferase: dapD (NSCAC_0571).
6) N-Succinyl-2-L-amino-6-oxoheptanedioate <=> N-Succinyl-LL-2,6-diaminoheptanedioate. N-Succinyl-LL-2,6-diaminoheptanedioate + 2-Oxoglutarate <=> N-Succinyl-2-L-amino-6-oxoheptanedioate + L-Glutamate (R04475, EC 2.6.1.17). Catalysed by acetylornithine/N-succinyldiaminopimelate aminotransferase: argD (NSCAC_1307).
7) N-Succinyl-LL-2,6-diaminoheptanedioate => LL-2,6-Diaminoheptanedioate. N-Succinyl-LL-2,6-diaminoheptanedioate + H2O <=> Succinate + LL-2,6-Diaminoheptanedioate (R02734, EC 3.5.1.18). Catalysed by succinyl-diaminopimelate desuccinylase: dapE (NSCAC_0570).
8) LL-2,6-Diaminoheptanedioate <=> meso-2,6-Diaminoheptanedioate (R02735, EC 5.1.1.7). Catalysed by diaminopimelate epimerase: dapF (NSCAC_0105).
9) meso-2,6-Diaminoheptanedioate => L-Lysine. meso-2,6-Diaminoheptanedioate <=> L-Lysine + CO2 (R00451, EC 4.1.1.20). Catalysed by diaminopimelate decarboxylase: lysA (NSCAC_0103).

Further reactions
  meso-2,6-Diaminoheptanedioate => UDP-N-acetylmuramoyl-L-alanyl-gamma-D-glutamyl-meso-2,6-diaminopimelate. ATP + UDP-N-acetylmuramoyl-L-alanyl-D-glutamate + meso-2,6-Diaminoheptanedioate <=> ADP + Orthophosphate + UDP-N-acetylmuramoyl-L-alanyl-gamma-D-glutamyl-meso-2,6-diaminopimelate (R02788, EC 6.3.2.13). Catalysed by UDP-N-acetylmuramoyl-L-alanyl-D-glutamate--2,6-diaminopimelate ligase: murE (NSCAC_1422).
  UDP-N-acetylmuramoyl-L-alanyl-gamma-D-glutamyl-meso-2,6-diaminopimelate => UDP-N-acetylmuramoyl-L-alanyl-D-glutamyl-6-carboxy-L-lysyl-D-alanyl-D-alanine. ATP + UDP-N-acetylmuramoyl-L-alanyl-gamma-D-glutamyl-meso-2,6-diaminopimelate + D-Alanyl-D-alanine <=> ADP + Orthophosphate + UDP-N-acetylmuramoyl-L-alanyl-D-glutamyl-6-carboxy-L-lysyl-D-alanyl-D-alanine (R04617, EC 6.3.2.10). Catalysed by UDP-N-acetylmuramoyl-tripeptide--D-alanyl-D-alanine ligase: murF (NSCAC_1421).
  L-Homoserine <=> L-Aspartate 4-semialdehyde. L-Homoserine + NAD+ <=> L-Aspartate 4-semialdehyde + NADH + H+ (R01773, EC 1.1.1.3). Catalysed by homoserine dehydrogenase: hom (NSCAC_1243).
  L-Homoserine <=> L-Aspartate 4-semialdehyde. L-Homoserine + NADP+ <=> L-Aspartate 4-semialdehyde + NADPH + H+ (R01775, EC 1.1.1.3). Catalysed by homoserine dehydrogenase: hom.

This pathway is Lysine biosynthesis - Candidatus Nitrosacidococcus tergens.
KEGG pathway ntg00300
Class: Metabolism > Amino acid metabolism

Modules complete in this genome
  Lysine biosynthesis, succinyl-DAP pathway, aspartate => lysine (M00016)
